A KEGG organism pathway
Organism: Streptomyces platensis (Prokaryotes > Bacteria > Actinomycetota > Streptomyces)
Genes are placed on KEGG's reference pathway by orthology. The organism may not use every step.
Only part of this genome's gene assignments is listed here.

Genes:
* CP981_22815: RNA degradosome polyphosphate kinase [K00937; EC 2.7.4.1]
* CP981_28335: polyribonucleotide nucleotidyltransferase [K00962; EC 2.7.7.8]
* CP981_19720: CCA tRNA nucleotidyltransferase [K00970; EC 2.7.7.19]
* CP981_15765: phosphopyruvate hydratase [K01689; EC 4.2.1.11]
* recQ (CP981_16645): DNA helicase RecQ [K03654; EC 5.6.2.4]
* CP981_28740: RecQ family ATP-dependent DNA helicase [K03654; EC 5.6.2.4]
* dnaK (CP981_02970): molecular chaperone DnaK [K04043]
* dnaK (CP981_18685): molecular chaperone DnaK [K04043]
* groL (CP981_17075): chaperonin GroEL [K04077; EC 5.6.1.7]
* groL (CP981_23145): chaperonin GroEL [K04077; EC 5.6.1.7]
* CP981_13325: ribonuclease E/G [K08300; EC 3.1.26.12]
* ppk2 (CP981_03265): polyphosphate kinase 2 [K22468; EC 2.7.4.34]

The pathway described above: RNA degradation - Streptomyces platensis
KEGG pathway spla03018
Class: Genetic Information Processing > Folding, sorting and degradation

The correct processing, quality control and turnover of cellular RNA molecules are critical to many aspects in the expression of genetic information. In eukaryotes, two major pathways of mRNA decay exist and both pathways are initiated by poly(A) shortening of the mRNA. In the 5' to 3' pathway, this is followed by decapping which then permits the 5' to 3' exonucleolytic degradation of transcripts. In the 3' to 5' pathway, the exosome, a large multisubunit complex, plays a key role. The exosome exists in archaeal cells, too. In bacteria, endoribonuclease E, a key enzyme involved in RNA decay and processing, organizes a protein complex called degradosome. RNase E or R interacts with the phosphate-dependent exoribonuclease polynucleotide phosphorylase, DEAD-box helicases, and additional factors in the RNA-degrading complex.
